Organism: Arabidopsis thaliana

Receptors in cell-cell communication lists:
AT1G18280: listed by PlantPhoneDB; from STRING

Ligand: AT5G23870